N-acetylneuraminate metabolism in Streptomyces nigrescens

Class: Amino-sugar metabolism. Proteins placed by automatic annotation (unreviewed entries).

Member: N-acylneuraminate cytidylyltransferase (EC 2.7.7.43). Genes: Sliba_29540 (A0A640TJ21)
  an N-acylneuraminate + CTP = a CMP-N-acyl-beta-neuraminate + diphosphate [RHEA:11344]
